Cell wall biosynthesis in Serratia marcescens subsp marcescens Db11
Subsystem of AGORA2 Serratia marcescens subsp marcescens Db11, a genome-scale metabolic model of Serratia marcescens subsp marcescens Db11, version 2.01. It holds 47 reactions and 30 genes.

1. R07384
   CMP + 2 proton + Plasmenylethanolamine <-> 1-Alkenyl-2-acylglycerol + CDP-ethanolamine(1-)  (cytosol)
   Genes: g.245248.CDS.459

2. Ethanolamine ammonia-lyase, EC 4.3.1.7
   Ethanolamine -> Acetaldehyde + Ammonium  (cytosol)
   Genes: g.245248.CDS.2294 or g.245248.CDS.2051 or g.245248.CDS.1793

3. Ethanolamine phosphorylase, EC 4.99.1.-
   Ethanolamine + hydrogenphosphate -> (2-Aminoethyl)phosphonate + Hydrogen peroxide  (cytosol)
   Genes: g.245248.CDS.3488 or g.245248.CDS.253

4. glucosamine-1-phosphate N-acetyltransferase, EC 2.3.1.157
   Acetyl-CoA + D-Glucosamine 1-phosphate -> N-Acetyl-D-glucosamine 1-phosphate + Coenzyme A + proton  (cytosol)
   Genes: 615.1.peg.3649

5. glutamine synthetase (uaaAgld), EC 6.3.1.2
   ATP + Ammonium + Undecaprenyl-diphospho-N-acetylmuramoyl-(N-acetylglucosamine)-L-alanyl-D-glutamyl-L-lysyl-D-alanyl-D-alanine -> ADP + proton + hydrogenphosphate + Undecaprenyl-diphospho-N-acetylmuramoyl-(N-acetylglucosamine)-L-alanyl-D-glutaminyl-L-lysyl-D-alanyl-D-alanine  (cytosol)
   Genes: g.245248.CDS.4510

6. Hexadecanoyl(palmitoyl)-glycerol-3-phosphate O-acyltransferase
   Glycerol 3-phosphate + fa6coa,Iso-C16:0 CoA Isohexadecanoyl-CoA <-> 1-hexadecanoyl-sn-glycerol 3-phosphate + Coenzyme A  (cytosol)
   Genes: g.245248.CDS.3979 or (g.245248.CDS.1690 and g.245248.CDS.3273)

7. phosphoglucosamine mutase, EC 5.4.2.10
   D-Glucosamine 1-phosphate <-> D-Glucosamine 6-phosphate  (cytosol)
   Genes: 615.1.peg.4409

8. Polyglycerol-phosphate alpha-glucosyltransferase
   Prenol-45n teichoic acid + 45 UDPglucose <-> 45 proton + Prenol-45n teichoic acid-glucose substituted + 45 UDP  (cytosol)
   Genes: g.245248.CDS.2061

9. Stearoyl-glycerol-3-phosphate O-acyltransferase
   Glycerol 3-phosphate + Stearoyl-CoA (n-C18:0CoA) -> 1-octadecanoyl-sn-glycerol 3-phosphate + Coenzyme A  (cytosol)
   Genes: g.245248.CDS.3979 or (g.245248.CDS.1690 and g.245248.CDS.3273)

10. Tetradecanoyl-CoA(myristoyl)-glycerol-3-phosphate O-acyltransferase
   Glycerol 3-phosphate + Tetradecanoyl-CoA (n-C14:0CoA) <-> 1-tetradecanoyl-sn-glycerol 3-phosphate + Coenzyme A  (cytosol)
   Genes: g.245248.CDS.3979 or (g.245248.CDS.3273 and g.245248.CDS.1690)

11. dTDP-4-amino-4,6-dideoxy-D-glucose transaminase, EC 2.6.1.59
   dTDP-4-dehydro-6-deoxy-alpha-D-glucose(2-) + L-glutamate -> 2-Oxoglutarate + dTDP-4-amino-4,6-dideoxy-D-galactose  (cytosol)
   Genes: g.245248.CDS.4211 or g.245248.CDS.4213

12. dTDP-4-amino-4,6-dideoxy-D-glucose acetyltransferase, EC 2.3.1.210
   Acetyl-CoA + dTDP-4-amino-4,6-dideoxy-D-galactose -> Coenzyme A + dTDP-4-acetamido-4,6-dideoxy-D-galactose + proton  (cytosol)
   Genes: g.245248.CDS.4319

13. DTDP-4-Dehydrorhamnose 3, 5-Epimerase, EC 5.1.3.13
   dTDP-4-dehydro-6-deoxy-alpha-D-glucose(2-) -> dTDP-4-dehydro-6-deoxy-L-mannose(2-)  (cytosol)

14. Myristoyl-lipoteichoic acid synthesis n=24 linked glucose substituted
   Myristoyllipoteichoic acid (n=24), linked, unsubstituted + 24 UDPglucose <-> 24 proton + Myristoyllipoteichoic acid (n=24), linked, glucose substituted + 24 UDP  (cytosol)
   Genes: g.245248.CDS.2061

15. Palmitoyl-lipoteichoic acid synthesis n=24 linked glucose substituted
   Palmitoyllipoteichoic acid (n=24), linked, unsubstituted + 24 UDPglucose <-> 24 proton + Palmitoyllipoteichoic acid (n=24), linked, glucose substituted + 24 UDP  (cytosol)
   Genes: g.245248.CDS.2061

16. Stearoyl-lipoteichoic acsd synthesis n=24 linked glucose substituted
   Stearoyllipoteichoic acid (n=24), linked, unsubstituted + 24 UDPglucose <-> 24 proton + Stearoyllipoteichoic acid (n=24), linked, glucose substituted + 24 UDP  (cytosol)
   Genes: g.245248.CDS.2061

17. Anteisopentadecanoyl-lipoteichoic acid synthesis n=24 linked glucose substituted
   Anteisopentadecanoyllipoteichoic acid (n=24), linked, unsubstituted + 24 UDPglucose <-> Anteisopentadecanoyllipoteichoic acid (n=24), linked, glucose substituted + 24 proton + 24 UDP  (cytosol)
   Genes: g.245248.CDS.2061

18. Anteisoheptadecanoyl-lipoteichoic acid synthesis n=24 linked glucose substituted
   Anteisoheptadecanoyllipoteichoic acid (n=24), linked, unsubstituted + 24 UDPglucose <-> Anteisoheptadecanoyllipoteichoic acid (n=24), linked, glucose substituted + 24 proton + 24 UDP  (cytosol)
   Genes: g.245248.CDS.2061

19. Isotetradecanoyl-lipoteichoic acid synthesis n=24 linked glucose substituted
   Isotetradecanoyllipoteichoic acid (n=24), linked, unsubstituted + 24 UDPglucose <-> 24 proton + Isotetradecanoyllipoteichoic acid (n=24), linked, glucose substituted + 24 UDP  (cytosol)
   Genes: g.245248.CDS.2061

20. Isopentadecanoyl-lipoteichoic acid synthesis n=24 linked glucose substituted
   Isopentadecanoyllipoteichoic acid (n=24), linked, unsubstituted + 24 UDPglucose <-> 24 proton + Isopentadecanoyllipoteichoic acid (n=24), linked, glucose substituted + 24 UDP  (cytosol)
   Genes: g.245248.CDS.2061

21. Isohexadecanoyl-lipoteichoic acid synthesis n=24 linked glucose substituted
   Isohexadecanoyllipoteichoic acid (n=24), linked, unsubstituted + 24 UDPglucose <-> 24 proton + Isohexadecanoyllipoteichoic acid (n=24), linked, glucose substituted + 24 UDP  (cytosol)
   Genes: g.245248.CDS.2061

22. Isoheptadecanoyl-lipoteichoic acid synthesis n=24 linked glucose substituted
   Isoheptadecanoyllipoteichoic acid (n=24), linked, unsubstituted + 24 UDPglucose <-> 24 proton + Isoheptadecanoyllipoteichoic acid (n=24), linked, glucose substituted + 24 UDP  (cytosol)
   Genes: g.245248.CDS.2061

23. myristoyl-lipoteichoic acid synthesis (n=24), linked, N-acetylglucosamine substituted, EC 2.7.8.-
   Myristoyllipoteichoic acid (n=24), linked, unsubstituted + 24 UDP-N-acetyl-alpha-D-glucosamine(2-) <-> 24 proton + Myristoyllipoteichoic acid (n=24), linked, N-acetyl-D-glucosamine + 24 UDP  (cytosol)
   Genes: g.245248.CDS.4685 or g.245248.CDS.2345

24. palmitoyl-lipoteichoic acid synthesis (n=24), linked, N-acetylglucosamine substituted, EC 2.7.8.-
   Palmitoyllipoteichoic acid (n=24), linked, unsubstituted + 24 UDP-N-acetyl-alpha-D-glucosamine(2-) <-> 24 proton + Palmitoyllipoteichoic acid (n=24), linked, N-acetyl-D-glucosamine + 24 UDP  (cytosol)
   Genes: g.245248.CDS.2345 or g.245248.CDS.4685

25. stearoyl-lipoteichoic acid synthesis (n=24), linked, N-acetylglucosamine substituted, EC 2.7.8.-
   Stearoyllipoteichoic acid (n=24), linked, unsubstituted + 24 UDP-N-acetyl-alpha-D-glucosamine(2-) <-> 24 proton + Stearoyllipoteichoic acid (n=24), linked, N-acetyl-D-glucosamine + 24 UDP  (cytosol)
   Genes: g.245248.CDS.2345 or g.245248.CDS.4685

26. anteisopentadecanoyl-lipoteichoic acid synthesis (n=24), linked, N-acetylglucosamine substituted, EC 2.7.8.-
   Anteisopentadecanoyllipoteichoic acid (n=24), linked, unsubstituted + 24 UDP-N-acetyl-alpha-D-glucosamine(2-) <-> Anteisopentadecanoyllipoteichoic acid (n=24), linked, N-acetyl-D-glucosamine + 24 proton + 24 UDP  (cytosol)
   Genes: g.245248.CDS.4685 or g.245248.CDS.2345

27. anteisoheptadecanoyl-lipoteichoic acid synthesis (n=24), linked, N-acetylglucosamine substituted, EC 2.7.8.-
   Anteisoheptadecanoyllipoteichoic acid (n=24), linked, unsubstituted + 24 UDP-N-acetyl-alpha-D-glucosamine(2-) <-> Anteisoheptadecanoyllipoteichoic acid (n=24), linked, N-acetyl-D-glucosamine + 24 proton + 24 UDP  (cytosol)
   Genes: g.245248.CDS.2345 or g.245248.CDS.4685

28. isotetradecanoyl-lipoteichoic acid synthesis (n=24), linked, N-acetylglucosamine substituted, EC 2.7.8.-
   Isotetradecanoyllipoteichoic acid (n=24), linked, unsubstituted + 24 UDP-N-acetyl-alpha-D-glucosamine(2-) <-> 24 proton + Isotetradecanoyllipoteichoic acid (n=24), linked, N-acetyl-D-glucosamine + 24 UDP  (cytosol)
   Genes: g.245248.CDS.4685 or g.245248.CDS.2345

29. isopentadecanoyl-lipoteichoic acid synthesis (n=24), linked, N-acetylglucosamine substituted, EC 2.7.8.-
   Isopentadecanoyllipoteichoic acid (n=24), linked, unsubstituted + 24 UDP-N-acetyl-alpha-D-glucosamine(2-) <-> 24 proton + Isopentadecanoyllipoteichoic acid (n=24), linked, N-acetyl-D-glucosamine + 24 UDP  (cytosol)
   Genes: g.245248.CDS.2345 or g.245248.CDS.4685

30. isohexadecanoyl-lipoteichoic acid synthesis (n=24), linked, N-acetylglucosamine substituted, EC 2.7.8.-
   Isohexadecanoyllipoteichoic acid (n=24), linked, unsubstituted + 24 UDP-N-acetyl-alpha-D-glucosamine(2-) <-> 24 proton + Isohexadecanoyllipoteichoic acid (n=24), linked, N-acetyl-D-glucosamine + 24 UDP  (cytosol)
   Genes: g.245248.CDS.4685 or g.245248.CDS.2345

31. isoheptadecanoyl-lipoteichoic acid synthesis (n=24), linked, N-acetylglucosamine substituted, EC 2.7.8.-
   Isoheptadecanoyllipoteichoic acid (n=24), linked, unsubstituted + 24 UDP-N-acetyl-alpha-D-glucosamine(2-) <-> 24 proton + Isoheptadecanoyllipoteichoic acid (n=24), linked, N-acetyl-D-glucosamine + 24 UDP  (cytosol)
   Genes: g.245248.CDS.2345 or g.245248.CDS.4685

32. UDP-N-acetylenolpyruvoylglucosamine reductase, EC 1.1.1.158
   proton + Nicotinamide adenine dinucleotide phosphate - reduced + UDP-N-acetyl-3-O-(1-carboxyvinyl)-D-glucosamine -> Nicotinamide adenine dinucleotide phosphate + UDP-N-acetylmuramate  (cytosol)
   Genes: g.245248.CDS.4176

33. UDP-N-acetylmuramoyl-L-alanine synthetase, EC 6.3.2.8
   L-alanine + ATP + UDP-N-acetylmuramate -> ADP + proton + hydrogenphosphate + UDP-N-acetylmuramoyl-L-alanine  (cytosol)
   Genes: g.245248.CDS.35

34. UDP-N-acetylmuramoyl-L-alanyl-D-glutamate synthetase, EC 6.3.2.9
   ATP + D-Glutamate + UDP-N-acetylmuramoyl-L-alanine -> ADP + proton + hydrogenphosphate + UDP-N-acetylmuramoyl-L-alanyl-D-glutamate  (cytosol)
   Genes: g.245248.CDS.285

35. UDP-N-acetylmuramoyl-L-alanyl-D-glutamyl-meso-2,6-diaminopimelate synthetase, EC 6.3.2.13
   meso-2,6-Diaminoheptanedioate + ATP + UDP-N-acetylmuramoyl-L-alanyl-D-glutamate -> ADP + proton + hydrogenphosphate + UDP-N-acetylmuramoyl-L-alanyl-D-gamma-glutamyl-meso-2,6-diaminopimelate  (cytosol)
   Genes: g.245248.CDS.842

36. UDP-N-acetylmuramoyl-L-alanyl-D-glutamyl-meso-2,6-diaminopimeloyl-D-alanyl-D-alanine synthetase, EC 6.3.2.15
   D-Alanyl-D-alanine + ATP + UDP-N-acetylmuramoyl-L-alanyl-D-gamma-glutamyl-meso-2,6-diaminopimelate -> ADP + proton + hydrogenphosphate + UDP-N-acetylmuramoyl-L-alanyl-D-glutamyl-meso-2,6-diaminopimeloyl-D-alanyl-D-alanine  (cytosol)
   Genes: g.245248.CDS.988

37. phospho-N-acetylmuramoyl-pentapeptide-transferase (meso-2,6-diaminopimelate), EC 2.7.8.13
   Undecaprenyl phosphate + UDP-N-acetylmuramoyl-L-alanyl-D-glutamyl-meso-2,6-diaminopimeloyl-D-alanyl-D-alanine -> Undecaprenyl-diphospho-N-acetylmuramoyl-L-alanyl-D-glutamyl-meso-2,6-diaminopimeloyl-D-alanyl-D-alanine + UMP  (cytosol)
   Genes: g.245248.CDS.459

38. UDP-N-acetylglucosamine-N-acetylmuramyl-(pentapeptide)pyrophosphoryl-undecaprenol N-acetylglucosamine transferase, EC 2.4.1.227
   UDP-N-acetyl-alpha-D-glucosamine(2-) + Undecaprenyl-diphospho-N-acetylmuramoyl-L-alanyl-D-glutamyl-meso-2,6-diaminopimeloyl-D-alanyl-D-alanine -> proton + Undecaprenyl-diphospho-N-acetylmuramoyl-(N-acetylglucosamine)-L-ala-D-glu-meso-2,6-diaminopimeloyl-D-ala-D-ala + UDP  (cytosol)
   Genes: g.245248.CDS.591

39. glutamine synthetase (uaagmda), EC 6.3.1.2
   ATP + Ammonium + Undecaprenyl-diphospho-N-acetylmuramoyl-(N-acetylglucosamine)-L-ala-D-glu-meso-2,6-diaminopimeloyl-D-ala-D-ala -> ADP + proton + hydrogenphosphate + Undecaprenyl-diphospho-N-acetylmuramoyl-(N-acetylglucosamine)-L-alanyl-D-glutaminyl-meso-2,6-diaminopimeloyl-D-alanyl-D-alanine  (cytosol)
   Genes: g.245248.CDS.4510

40. Peptidoglycan subunit synthesis
   Peptidoglycan polymer (n-1 subunits) + proton + Undecaprenyl-diphospho-N-acetylmuramoyl-(N-acetylglucosamine)-L-ala-D-glu-meso-2,6-diaminopimeloyl-D-ala-D-ala -> Peptidoglycan polymer (n subunits) + Carbon dioxide + Undecaprenyl diphosphate  (cytosol)
   Genes: g.245248.CDS.3842 or g.245248.CDS.3655 or g.245248.CDS.3482

41. undecaprenyl-diphosphatase, EC 3.6.1.27
   Water + Undecaprenyl diphosphate -> proton + hydrogenphosphate + Undecaprenyl phosphate  (cytosol)
   Genes: g.245248.CDS.3211

42. UDP-N-acetylglucosamine:undecaprenylphosphate N-acetylglucosamine -1-phosphate transferase, EC 2.7.8.33
   UDP-N-acetyl-alpha-D-glucosamine(2-) + Undecaprenyl phosphate -> UMP + Undecaprenyl diphospho N-acetyl-glucosamine  (cytosol)
   Genes: g.245248.CDS.2345 or g.245248.CDS.4685

43. phospho-N-acetylmuramoyl-pentapeptide-transferase (gamma-glutamate), EC 2.7.8.13
   UDP-N-acetylmuramoyl-L-alanyl-gamma-D-glutamyl-L-lysyl-D-alanyl-D-alanine + Undecaprenyl phosphate -> Undecaprenyl-diphospho-N-acetylmuramoyl-L-alanyl-gamma-D-glutamyl-L-lysyl-D-alanyl-D-alanine + UMP  (cytosol)
   Genes: g.245248.CDS.459

44. UDP-N-acetylglucosamine-N-acetylmuramyl-(pentapeptide)pyrophosphoryl-undecaprenol N-acetylglucosamine transferase, EC 2.4.1.227
   Undecaprenyl-diphospho-N-acetylmuramoyl-L-alanyl-gamma-D-glutamyl-L-lysyl-D-alanyl-D-alanine + UDP-N-acetyl-alpha-D-glucosamine(2-) -> proton + Undecaprenyl-diphospho-N-acetylmuramoyl-(N-acetylglucosamine)-L-alanyl-gamma-D-glutamyl-L-lysyl-D-alanyl-D-alanine + UDP  (cytosol)
   Genes: g.245248.CDS.591

45. glutamine synthetase (uaaGgla), EC 6.3.1.2
   ATP + Ammonium + Undecaprenyl-diphospho-N-acetylmuramoyl-(N-acetylglucosamine)-L-alanyl-gamma-D-glutamyl-L-lysyl-D-alanyl-D-alanine -> ADP + proton + hydrogenphosphate + Undecaprenyl-diphospho-N-acetylmuramoyl-(N-acetylglucosamine)-L-alanyl-D-isoglutaminyl-L-lysyl-D-alanyl-D-alanine  (cytosol)
   Genes: g.245248.CDS.4510

46. Undecaprenyl diphosphate synthase, EC 2.5.1.31
   Farnesyl diphosphate + 8 Isopentenyl diphosphate -> 8 Diphosphate + Undecaprenyl diphosphate  (cytosol)
   Genes: g.245248.CDS.3037

47. URFGTT, EC 2.1.1.-
   2-Octaprenyl-6-methoxy-1,4-benzoquinone + S-Adenosyl-L-methionine -> 2-Octaprenyl-3-methyl-6-methoxy-1,4-benzoquinone + S-Adenosyl-L-homocysteine + proton  (cytosol)
   Genes: g.245248.CDS.4521